Organism: Zea mays B97
Source: MaizeGDB_E2P2_B97 E2P2 pathway table (computationally predicted pathway/genome database)

Reaction steps:
1. myricetin + UDP-α-D-glucose => myricetin 3-O-β-D-glucoside + UDP (EC 2.4.1.91)
   enzyme: flavonol 3-O-glucosyltransferase, encoded by Zm00018ab029690, Zm00018ab060100, Zm00018ab060150, Zm00018ab070380, Zm00018ab073140, Zm00018ab078940, Zm00018ab100620, Zm00018ab101290, Zm00018ab110720, Zm00018ab111540, Zm00018ab111550, Zm00018ab178550, Zm00018ab206840, Zm00018ab250380, Zm00018ab255760, Zm00018ab255770, Zm00018ab403970, Zm00018ab403980, Zm00018ab403990, Zm00018ab404030, Zm00018ab453680
2. myricetin 3-O-β-D-glucoside + UDP-α-D-glucose => myricetin 3-O-gentiobioside + UDP + H+ (EC 2.4.1)
   no enzyme is linked to this step in the database

Genes (21): Zm00018ab029690, Zm00018ab060100, Zm00018ab060150, Zm00018ab070380, Zm00018ab073140, Zm00018ab078940, Zm00018ab100620, Zm00018ab101290, Zm00018ab110720, Zm00018ab111540, Zm00018ab111550, Zm00018ab178550, Zm00018ab206840, Zm00018ab250380, Zm00018ab255760, Zm00018ab255770, Zm00018ab403970, Zm00018ab403980, Zm00018ab403990, Zm00018ab404030, Zm00018ab453680

This is the pathway myricetin gentiobioside biosynthesis

Identifier: PWY-7140
Pathway class: Flavonol Biosynthesis
Linked pathways: myricetin -> syringetin biosynthesis
Evidence in the reference record: computational

Summary (from the reference record of this pathway):
Myricetin and its glycosides belong to the subclass of flavonols, which constitute one of the largest groups within the flavonoids and stand out because of the magnitude of modifications on the flavonol core [PMID 17587669] [PMID 16137727]. Glucosylation is an important and regular modification reaction in plant metabolism. The attachment of sugar molecules enables several strategies; it is protective, stabilizing and adds properties such as solubility for transport of molecules tolerance [PMID 10973093]. Flavonols inclusive myricetin and its glucosides are wide spread in the plant kingdom (e.g. [PMID 22279376]) and have a variety of useful pharmacological properties. Myricetin prevents aggregation of amyloids which cause Alzheimer's disease [PMID 22961751] [PMID 22995388] and show antiviral, antibacterial, antiprotozoal, hypoglycemic, anticancer and diuretic activity [PMID 22279376] [PMID 22195992]. Flavonol glucosides, inclusive myricetin glucosides, are involved in flower coloration [PMID 22485167], hence playing a part in developmental processes in plants. Myricetin 3-O-glucosyltransferases [PMID 19733370] and myricetin 3-O-glucoside 1,6-glucosyltransferases [PMID 19561332] [PMID 17940060] are the enzymes catalyzing the formation of myricetin 3-O-gentiobioside via myricetin 3-O-glucoside. Although the glucosyltransferases serve a broader spectrum of flavonoids and phenolics (for example see quercetin gentiotetraside biosynthesis, kaempferol gentiobioside biosynthesis) the observed strict regiospecificity of the glucosyltransferases towards their potential substrates emphasizes a strong preference of flavonoles over other flavonoids or phenolics. The occurrence and physiological role of the various flavonol gentiobiosides remains to be shown.
